Organism: Rubinisphaera brasiliensis DSM 5305, genome GCF_000165715.2 (Planctomycetota); 9 of 9 orthologous groups of one pathway present.

- LpxA, Acyl-[acyl carrier protein]--UDP-N-acetylglucosamine O-acyltransferase (COG1043; EC 2.3.1.129): PLABR_RS07245 (WP_013627785.1, 258 aa), PLABR_RS08585 (WP_013628040.1, 258 aa)
  a (3R)-hydroxyacyl-[ACP] + UDP-N-acetyl-alpha-D-glucosamine = a UDP-3-O-[(3R)-3-hydroxyacyl]-N-acetyl-alpha-D-glucosamine + holo-[ACP]
- LpxC, UDP-3-O-acyl-N-acetylglucosamine deacetylase (COG0774; EC 3.5.1.108): PLABR_RS09940 (WP_013628307.1, 296 aa)
  a UDP-3-O-[(3R)-3-hydroxyacyl]-N-acetyl-alpha-D-glucosamine + H2O = a UDP-3-O-[(3R)-3-hydroxyacyl]-alpha-D-glucosamine + acetate
- LpxD, UDP-3-O-[3-hydroxymyristoyl] glucosamine N-acyltransferase (COG1044; EC 2.3.1.191): PLABR_RS22935 (WP_013630845.1, 361 aa)
  a UDP-3-O-[(3R)-3-hydroxyacyl]-alpha-D-glucosamine + a (3R)-hydroxyacyl-[ACP] = a UDP-2-N,3-O-bis[(3R)-3-hydroxyacyl]-alpha-D-glucosamine + holo-[ACP] + H(+)
- LpxB, Lipid A disaccharide synthetase (COG0763; EC 2.4.1.182): PLABR_RS06145 (WP_013627568.1, 390 aa)
  a lipid X + a UDP-2-N,3-O-bis[(3R)-3-hydroxyacyl]-alpha-D-glucosamine = a lipid A disaccharide + UDP + H(+)
- LpxK, Tetraacyldisaccharide-1-P 4'-kinase (Lipid A 4'-kinase) (COG1663; EC 2.7.1.130): PLABR_RS06120 (WP_052299377.1, 374 aa)
  a lipid A disaccharide + ATP = a lipid IVA + ADP + H(+)
- KdsA, 3-deoxy-D-manno-octulosonic acid (KDO) 8-phosphate synthase (COG2877; EC 2.5.1.55): PLABR_RS20100 (WP_013630300.1, 282 aa)
  D-arabinose 5-phosphate + phosphoenolpyruvate + H2O = 3-deoxy-alpha-D-manno-2-octulosonate-8-phosphate + phosphate
- KdsB, CMP-2-keto-3-deoxyoctulosonic acid synthetase (COG1212; EC 2.7.7.38): PLABR_RS14765 (WP_013629246.1, 258 aa)
  3-deoxy-alpha-D-manno-oct-2-ulosonate + CTP = CMP-3-deoxy-beta-D-manno-octulosonate + diphosphate
- KdtA, 3-deoxy-D-manno-octulosonic-acid transferase (COG1519; EC 2.4.99.12;EC 2.4.99.13): PLABR_RS03330 (WP_013627022.1, 434 aa)
  a lipid IVA + CMP-3-deoxy-beta-D-manno-octulosonate = an alpha-Kdo-(2->6)-lipid IVA + CMP + H(+); an alpha-Kdo-(2->6)-lipid IVA + CMP-3-deoxy-beta-D-manno-octulosonate = an alpha-Kdo-(2->4)-alpha-Kdo-(2->6)-lipid IVA + CMP + H(+)
- LpxP, Palmitoleoyl-ACP: Kdo2-lipid-IV acyltransferase (COG1560; EC 2.3.1.242): PLABR_RS13980 (WP_013629097.1, 321 aa)
  (9Z)-hexadecenoyl-[ACP] + alpha-Kdo-(2->4)-alpha-Kdo-(2->6)-lipid IVA (E. coli) = (9Z)-hexadecenoyl-(Kdo)2-lipid IVA (E. coli) + holo-[ACP]

Pathway or system: Lipid A biosynthesis.
